Peptidoglycan recycling in Vreelandella salicampi

Class: Cell wall biogenesis. Proteins placed by automatic annotation (unreviewed entries).

Member: anhydro-N-acetylmuramic acid kinase (EC 2.7.1.170). Genes: anmK (HZS81_06230, A0A7Z0LK39)
  1,6-anhydro-N-acetyl-beta-muramate + ATP + H2O = N-acetyl-D-muramate 6-phosphate + ADP + H(+) [RHEA:24952]
Member: UDP-N-acetylmuramate L-alanyl-gamma-D-glutamyl-meso-2,6-diaminoheptanedioate ligase (EC 6.3.2.45). Genes: mpl (HZS81_15645, A0A7Z0LNH8)
  UDP-N-acetyl-alpha-D-muramate + L-alanyl-gamma-D-glutamyl-meso-2,6-diaminopimelate + ATP = UDP-N-acetyl-alpha-D-muramoyl-L-alanyl-gamma-D-glutamyl-meso-2,6-diaminopimelate + ADP + phosphate + H(+) [RHEA:29563]
Other members. Genes: nagZ (HZS81_12250, A0A7Z0RVF6)
